RNA biosynthesis > transcriptional regulation > transcription factor (Trihelix)
Chara braunii, MapMan bin assignment (PLAZA 5.0)

Identifier: 15.5.20
Parent bin: RNA biosynthesis > transcriptional regulation

Genes assigned to this bin (2):
- CBR_g29899
- CBR_g49304
